Pathway: DNA replication - Paenibacillus crassostreae
KEGG pathway pcx03030
Organism: Paenibacillus crassostreae (Prokaryotes > Bacteria > Bacilli > Paenibacillus)
The steps and any description are KEGG's general ones. This genome's genes are matched to them by orthology.
Only part of this genome's gene assignments is listed here.
Class: Genetic Information Processing > Replication and repair

Genes
- LPB68_14615: DNA ligase (NAD(+)) LigA [K01972; EC 6.5.1.2]
- LPB68_04765: hypothetical protein [K02314; EC 5.6.2.3]
- LPB68_12120: replicative DNA helicase [K02314; EC 5.6.2.3]
- LPB68_05435: DNA primase [K02316; EC 2.7.7.101]
- LPB68_17930: DNA polymerase I [K02335; EC 2.7.7.7]
- LPB68_17850: DNA polymerase III subunit alpha [K02337; EC 2.7.7.7]
- LPB68_11950: DNA polymerase III subunit beta [K02338; EC 2.7.7.7]
- LPB68_05660: DNA polymerase III subunit delta [K02340; EC 2.7.7.7]
- LPB68_11850: DNA polymerase III subunit delta' [K02341; EC 2.7.7.7]
- LPB68_06040: DNA polymerase III subunit epsilon [K02342; EC 2.7.7.7]
- LPB68_18545: DNA polymerase III subunit epsilon [K02342; EC 2.7.7.7]
- LPB68_11375: DNA polymerase III subunit gamma\/tau [K02343; EC 2.7.7.7]
- LPB68_12055: single-stranded DNA-binding protein [K03111]
- LPB68_10460: ribonuclease H [K03469; EC 3.1.26.4]
- LPB68_19735: ribonuclease HII [K03470; EC 3.1.26.4]
- polC (LPB68_20035): PolC-type DNA polymerase III [K03763; EC 2.7.7.7]
